Pathway: Citrate cycle (TCA cycle) - Zobellia laminariae
KEGG pathway zla00020
Organism: Zobellia laminariae (Prokaryotes > Bacteria > Bacteroidota > Zobellia)
Derived from the reference map by orthology, which does not show that the pathway is active here.
Only part of this genome's gene assignments is listed here.
Class: Metabolism > Carbohydrate metabolism

The citrate cycle (TCA cycle, Krebs cycle) is an important aerobic pathway for the final steps of the oxidation of carbohydrates and fatty acids. The cycle starts with acetyl-CoA, the activated form of acetate, derived from glycolysis and pyruvate oxidation for carbohydrates and from beta oxidation of fatty acids. The two-carbon acetyl group in acetyl-CoA is transferred to the four-carbon compound of oxaloacetate to form the six-carbon compound of citrate. In a series of reactions two carbons in citrate are oxidized to CO2 and the reaction pathway supplies NADH for use in the oxidative phosphorylation and other metabolic processes. The pathway also supplies important precursor metabolites including 2-oxoglutarate. At the end of the cycle the remaining four-carbon part is transformed back to oxaloacetate. According to the genome sequence data, many organisms seem to lack genes for the full cycle, but contain genes for specific segments.

## Reactions
  Acetyl-CoA + Oxaloacetate <=> Citrate. Citrate + CoA <=> Acetyl-CoA + H2O + Oxaloacetate (R00351, EC 2.3.3.1). Catalysed by citrate synthase: Q5W13_12575.
  [Dihydrolipoyllysine-residue succinyltransferase] S-succinyldihydrolipoyllysine <=> Succinyl-CoA + Enzyme N6-(dihydrolipoyl)lysine. Succinyl-CoA + Enzyme N6-(dihydrolipoyl)lysine <=> CoA + [Dihydrolipoyllysine-residue succinyltransferase] S-succinyldihydrolipoyllysine (R02570, EC 2.3.1.61). Catalysed by 2-oxoglutarate dehydrogenase E2 component (dihydrolipoamide succinyltransferase): Q5W13_02725, odhB (Q5W13_11565).
  Enzyme N6-(dihydrolipoyl)lysine <=> Enzyme N6-(lipoyl)lysine. Enzyme N6-(dihydrolipoyl)lysine + NAD+ <=> Enzyme N6-(lipoyl)lysine + NADH + H+ (R07618, EC 1.8.1.4). Catalysed by dihydrolipoyl dehydrogenase: lpdA (Q5W13_02330).
  Succinate <=> Fumarate. Quinone + Succinate <=> Hydroquinone + Fumarate (R02164, EC 1.3.5.1). Catalysed by succinate dehydrogenase iron-sulfur subunit: Q5W13_08995; succinate dehydrogenase cytochrome b subunit: Q5W13_08985, Q5W13_22540.
  Pyruvate + Thiamin diphosphate => 2-(alpha-Hydroxyethyl)thiamine diphosphate. Pyruvate + Thiamin diphosphate <=> 2-(alpha-Hydroxyethyl)thiamine diphosphate + CO2 (R00014, EC 1.2.4.1). Catalysed by pyruvate dehydrogenase E1 component subunit alpha: pdhA (Q5W13_04360); pyruvate dehydrogenase E1 component subunit beta: Q5W13_04225.
  2-(alpha-Hydroxyethyl)thiamine diphosphate + Enzyme N6-(lipoyl)lysine <=> [Dihydrolipoyllysine-residue acetyltransferase] S-acetyldihydrolipoyllysine + Thiamin diphosphate (R03270, EC 1.2.4.1). Catalysed by pyruvate dehydrogenase E1 component subunit alpha: pdhA; pyruvate dehydrogenase E1 component subunit beta: Q5W13_04225.
  Oxaloacetate => Phosphoenolpyruvate. ATP + Oxaloacetate <=> ADP + Phosphoenolpyruvate + CO2 (R00341, EC 4.1.1.49). Catalysed by phosphoenolpyruvate carboxykinase (ATP): pckA (Q5W13_10660).
